One subsystem of EMBL GEMs Lactobacillus wasatchensis WDC04, a genome-scale metabolic model of Lactobacillus wasatchensis WDC04: 55 reactions and 30 genes.
The model file names no subsystems; reactions are grouped by the subsystem or pathway that their identifiers have in BiGG, VMH, KEGG or MetaCyc, so a group may be only a fragment of its pathway.

reaction | equation | compartment | EC | gene rule | PMID
S-Propane-1,2-diol facilitated transport | (S)-Propane-1,2-diol [extracellular space] <-> (S)-Propane-1,2-diol [cytosol] | several | - | - | -
Arabinose-5-phosphate isomerase | D-Ribulose 5-phosphate <-> D-Arabinose 5-phosphate | cytosol | 5.3.1.13 | - | -
Adenosine hydrolase | Adenosine + H2O -> Adenine + D-Ribose | cytosol | 3.2.2.8 | WP_044009843.1 | -
Ribokinase | ATP + D-Ribose -> ADP + H+ + Alpha-D-Ribose 5-phosphate | cytosol | 2.7.1.15 | WP_044009993.1 | -
Ribose 5-phosphate phosphatase | H2O + Alpha-D-Ribose 5-phosphate -> Phosphate + D-Ribose | cytosol | - | WP_044010290.1 | -
Alcohol dehydrogenase (glycerol) | D-Glyceraldehyde + H+ + NADH <-> Glycerol + NAD+ | cytosol | 1.1.1.72 | - | -
Glycerol dehydrogenase | Glycerol + NAD+ -> Dihydroxyacetone + H+ + NADH | cytosol | 1.1.1.6 | WP_044010518.1 | -
Glycerol kinase | ATP + Glycerol -> ADP + Glycerol 3-phosphate + H+ | cytosol | 2.7.1.30 | WP_044010068.1 | -
Glycerol-3-phosphatase | Glycerol 3-phosphate + H2O -> Glycerol + Phosphate | cytosol | 3.1.3.21 | WP_044010290.1 | -
N-acetyl-D-mannosamine kinase | N-Acetyl-D-mannosamine + ATP -> N-Acetyl-D-mannosamine 6-phosphate + ADP + H+ | cytosol | 2.7.1.60 | WP_044011201.1 | -
N-acetylmannosamine 6-phosphate epimerase | N-Acetyl-D-mannosamine 6-phosphate <-> N-Acetyl-D-glucosamine 6-phosphate | cytosol | 5.1.3.9 | - | -
N-acetylglucosamine-6-phosphate deacetylase | N-Acetyl-D-glucosamine 6-phosphate + H2O -> Acetate + D-Glucosamine 6-phosphate | cytosol | 3.5.1.25 | WP_044010309.1 | -
Glucosamine-6-phosphate deaminase | D-Glucosamine 6-phosphate + H2O -> D-Fructose 6-phosphate + Ammonium | cytosol | 3.5.99.6 | WP_044010206.1 | -
Mannose-6-phosphate isomerase | D-Mannose 6-phosphate <-> D-Fructose 6-phosphate | cytosol | 5.3.1.8 | - | -
L-fucose isomerase | D Arabinose <-> D-Ribulose | cytosol | 5.3.1.3 | WP_044010968.1 | -
Butyraldehyde:ferredoxin oxidoreductase | Butanal + H2O + Ferredoxin (oxidized form 4:2) <-> Butyrate (n-C4:0) + 3 H+ + Ferredoxin (reduced form 4:2) | cytosol | - | - | -
3-methyl-2-oxobutanoate dehydrogenase (ferredoxin) | 3-Methyl-2-oxobutanoate + CoA + Ferredoxin (oxidized form 4:2) <-> CO2 + H+ + Isobutyryl-CoA + Ferredoxin (reduced form 4:2) | cytosol | - | - | -
3-methyl-2-oxopentanoate dehydrogenase (ferredoxin) | (S)-3-Methyl-2-oxopentanoate + CoA + Ferredoxin (oxidized form 4:2) <-> CO2 + H+ + 2-Methylbutanoyl-CoA + Ferredoxin (reduced form 4:2) | cytosol | - | - | -
Cytidine hydrolase | Cytidine + H2O -> Cytosine + D-Ribose | cytosol | 3.2.2.8 | WP_044009843.1 or WP_044010412.1 | -
2,4-dihydroxyhept-2-ene-1,7-dioic acid aldolase | 2,4-Dihydroxyhept-2-enedioate -> Pyruvate + Succinic semialdehyde | cytosol | 4.1.2.52 | - | -
Methylisocitrate lyase | Methylisocitrate <-> Pyruvate + Succinate | cytosol | 4.1.3.30 | WP_044011111.1 | -
Deoxyribokinase | ATP + Deoxyribose -> 2-Deoxy-D-ribose 5-phosphate + ADP + H+ | cytosol | 2.7.1.15 | WP_044009993.1 | -
Deoxyribose-phosphate aldolase | 2-Deoxy-D-ribose 5-phosphate -> Acetaldehyde + Glyceraldehyde 3-phosphate | cytosol | 4.1.2.4 | - | -
L-galactonate oxidoreductase | L-Galactonate + NAD+ -> H+ + NADH + D-Tagaturonate | cytosol | 1.1.1. | - | -
Glucuronate isomerase (D-galacturonate) | D-Galacturonate <-> D-Tagaturonate | cytosol | 5.3.1.12 | WP_044010222.1 | -
Aldose-1-epimerase | Beta D-Galactose -> D-Galactose | periplasm | 5.1.3.3 | WP_044009800.1 or WP_044011331.1 | -
A-galactosidase (melibiose) | H2O + Melibiose -> D-Galactose + D-Glucose | cytosol | 3.2.1.22 | WP_044010354.1 | -
Galactokinase | ATP + D-Galactose <-> ADP + Alpha-D-Galactose 1-phosphate + H+ | cytosol | 2.7.1.6 | WP_044010908.1 | -
Xylose isomerase | D-Glucose <-> D-Fructose | cytosol | 5.3.1.5 | - | -
Gluconokinase | ATP + D-Gluconate -> 6-Phospho-D-gluconate + ADP + H+ | cytosol | 2.7.1.12 | WP_044010567.1 | -
Glucuronate isomerase (D-glucuronate) | D-Glucuronate <-> D-Fructuronate | cytosol | 5.3.1.12 | WP_044010222.1 | -
Mannonate oxidoreductase | D-Mannonate + NAD+ <-> D-Fructuronate + H+ + NADH | cytosol | 1.1.1.57 | WP_044010775.1 | -
3-hydroxyadipyl-CoA dehydrogenase (NAD+) | (3S)-3-Hydroxyadipyl-CoA + NAD+ <-> H+ + NADH + 3-Oxoadipyl-CoA | cytosol | 1.1.1.35 | - | -
Hydroxypyruvate reductase (NADH) | H+ + Hydroxypyruvate + NADH -> (R)-Glycerate + NAD+ | cytosol | 1.1.1.81 | WP_044010301.1 or WP_044010774.1 or WP_044011147.1 | -
B-galactosidase | H2O + Lactose -> D-Galactose + D-Glucose | cytosol | 3.2.1.23 | WP_044009771.1 | -
Lactaldehyde dehydrogenase | H2O + L-Lactaldehyde + NAD+ -> 2 H+ + L-Lactate + NADH | cytosol | 1.2.1.22 | - | -
Maltodextrin glucosidase (maltoheptaose) | H2O + Maltoheptaose -> D-Glucose + Maltohexaose | cytosol | 3.2.1.20 | WP_044010354.1 | -
Maltodextrin glucosidase (maltohexaose) | H2O + Maltohexaose -> D-Glucose + Maltopentaose | cytosol | 3.2.1.20 | WP_044010354.1 | -
Maltodextrin glucosidase (maltopentaose) | H2O + Maltopentaose -> D-Glucose + Maltotetraose | cytosol | 3.2.1.74 | WP_044010354.1 | -
Maltodextrin glucosidase (maltotetraose) | H2O + Maltotetraose -> D-Glucose + Maltotriose | cytosol | - | WP_044010354.1 | -
Amylomaltase (maltotriose) | Maltose + Maltotriose -> D-Glucose + Maltotetraose | cytosol | 2.4.1.25 | - | -
Maltodextrin glucosidase (maltotriose) | H2O + Maltotriose -> D-Glucose + Maltose | cytosol | 3.2.1.20 | WP_044010354.1 | -
D-mannonate hydrolyase | D-Mannonate -> 2-Dehydro-3-deoxy-D-gluconate + H2O | cytosol | 4.2.1.8 | WP_044010911.1 | -
Phosphoglucomutase | D-Glucose 1-phosphate <-> D-Glucose 6-phosphate | cytosol | 5.4.2.5 | WP_044010158.1 or WP_044010204.1 | -
Phosphomannomutase | D-Mannose 1-phosphate <-> D-Mannose 6-phosphate | cytosol | 5.4.2.8 | WP_044010175.1 | -
Mannose 6-phosphate phosphatase | H2O + D-Mannose 6-phosphate -> D-Mannose + Phosphate | cytosol | - | WP_044010290.1 or WP_044011275.1 | -
Hexokinase (D-mannose:ATP) | ATP + D-Mannose -> ADP + H+ + D-Mannose 6-phosphate | cytosol | 2.7.1.7 | - | -
UDPglucose 4-epimerase | UDPglucose <-> UDPgalactose | cytosol | 5.1.3.2 | WP_044010897.1 | -
Uridine hydrolase | H2O + Uridine -> D-Ribose + Uracil | cytosol | 3.2.2.3 | WP_044009843.1 or WP_044010412.1 | -
Xylose isomerase | D-Xylose <-> D-Xylulose | cytosol | 5.3.1.5 | - | -
Xylulokinase | ATP + D-Xylulose -> ADP + H+ + D-Xylulose 5-phosphate | cytosol | 2.7.1.17 | - | -
Acetate-CoA ligase (ADP-forming) | ATP + CoA + Propionate (n-C3:0) -> ADP + Phosphate + Propanoyl-CoA | cytosol | 6.2.1.13 | - | -
2-methylcitrate synthase | H2O + Oxaloacetate + Propanoyl-CoA -> 2-Methylcitrate + CoA + H+ | cytosol | 2.3.3.5 | - | -
Phosphate acetyltransferase | Phosphate + Propanoyl-CoA -> CoA + Propanoyl phosphate | cytosol | 2.3.1.8 | WP_044010195.1 | -
Propionate kinase | ADP + Propanoyl phosphate <-> ATP + Propionate (n-C3:0) | cytosol | 2.7.2.15 | WP_044011272.1 | -

Subsystem: Alternate Carbon Metabolism